MapMan bin: Chromatin organisation > histones > H4-type histone
Species: Arabidopsis thaliana
Database: MapMan bin assignment (Mercator4 X4, Ensembl Plants 39)
Identifier: 12.1.5
Parent bin: Chromatin organisation > histones

Genes assigned to this bin (7):
- AT3G46320 (Histone superfamily protein)
- AT1G07660 (Histone superfamily protein)
- AT5G59690 (Histone superfamily protein)
- AT1G07820 (Histone superfamily protein)
- AT3G45930 (Histone superfamily protein)
- HIS4 (histone H4)
- AT5G59970 (Histone superfamily protein)
